Reactions with no subsystem in Haloquadratum walsbyi C23
Subsystem of KBase model GCF_000237865.1, a genome-scale metabolic model of Haloquadratum walsbyi C23. It holds 148 reactions and 69 genes.

1. FACOAL160(ISO) (rxn05250_c0), EC 6.2.1.3
   ATP + CoA + fa6 => PPi + AMP + fa6coa  (cytosol)
   Genes: HQRW_RS03835

2. citrate hydroxymutase (rxn00973_c0), EC 4.2.1.3
   Citrate <=> Isocitrate  (cytosol)
   Genes: HQRW_RS11835
   KEGG R01324

3. DNA replication (rxn13783_c0)
   => DNA replication  (cytosol)
   Genes: HQRW_RS08845 and dnaG and ligA and smc and HQRW_RS01400 and HQRW_RS01380 and gyrB and gyrA and HQRW_RS06990

4. GramNegativeBiomass auto biomass (bio1_biomass)
   35.5403 H2O + 40.1102 ATP + 0.00309647 NAD + 0.00309647 NADP + 0.00309647 CoA + 0.00309647 FAD + 0.00309647 Pyridoxal phosphate + 0.00309647 S-Adenosyl-L-methionine + 0.219088 L-Glutamate + 0.00309647 Heme + 0.00309647 Mn2+ + 0.50987 Glycine + 0.00309647 Zn2+ + 0.427934 L-Alanine + 0.135407 GTP + 0.285438 L-Lysine + 0.200831 L-Aspartate + 0.00309647 GSH + 0.00309647 Sulfate + 0.246697 L-Arginine + 0.0841036 CTP + 0.219088 L-Glutamine + 0.179456 L-Serine + 0.00309647 TPP + 0.00309647 Cu2+ + 0.127801 L-Methionine + 0.0908319 UTP + 0.00309647 Ca2+ + 0.0472019 L-Tryptophan + 0.154519 L-Phenylalanine + 0.120677 L-Tyrosine + 0.0761465 L-Cysteine + 0.00309647 Tetrahydrofolate + 0.00309647 Cl- + 0.375389 L-Leucine + 0.016758 dATP + 0.00309647 Putrescine + 0.0792636 L-Histidine + 0.184355 L-Proline + 0.200831 L-Asparagine + 0.00309647 Co2+ + 0.352233 L-Valine + 0.211073 L-Threonine + 0.00309647 Calomide + 0.00309647 10-Formyltetrahydrofolate + 0.00309647 K+ + 0.00309647 Riboflavin + 0.0152841 dGTP + 0.00309647 Mg + 0.00309647 Spermidine + 0.241799 L-Isoleucine + 0.00309647 5-Methyltetrahydrofolate + 0.0152841 dCTP + 0.016758 TTP + 0.00309647 Siroheme + 0.0250106 Bactoprenyl diphosphate + 0.00309647 Fe2+ + 0.00309647 fe3 + 0.00309647 ACP + 0.00309647 2-Demethylmenaquinone 8 + 0.0250106 core oligosaccharide lipid A + 0.00309647 Menaquinone 8 + 0.010648 phosphatidylethanolamine dioctadecanoyl + 0.010648 Phosphatidylglycerol dioctadecanoyl + 0.00309647 Ubiquinone-8 + 0.0250106 Peptidoglycan polymer (n subunits) + 0.010648 Diisoheptadecanoylphosphatidylethanolamine + 0.010648 Dianteisoheptadecanoylphosphatidylethanolamine + 0.010648 Diisoheptadecanoylphosphatidylglycerol + 0.010648 Dianteisoheptadecanoylphosphatidylglycerol + 0.010648 Stearoylcardiolipin (B. subtilis) + 0.010648 Isoheptadecanoylcardiolipin (B. subtilis) + 0.010648 Anteisoheptadecanoylcardiolipin (B. subtilis) + Protein biosynthesis + DNA replication + RNA transcription => 40 ADP + 39.9969 Phosphate + 0.484602 PPi + 40 H+ + 0.00309647 Dimethylbenzimidazole + 0.00309647 Cobinamide + Biomass + 0.00309647 apo-ACP + 0.0250106 Peptidoglycan polymer (n-1 subunits)  (cytosol)

5. Peptidoglycan subunit synthesis (rxn10199_c0)
   Undecaprenyl-diphospho-N-acetylmuramoyl--N-acetylglucosamine-L-ala-D-glu-meso-2-6-diaminopimeloyl-D-ala-D-ala + Peptidoglycan polymer (n-1 subunits) => Bactoprenyl diphosphate + Peptidoglycan polymer (n subunits)  (cytosol)

6. isohexadecanoyl-CDPdiacylglycerol-serine O-phosphatidyltransferase (rxn10231_c0), EC 2.7.8.8
   L-Serine + CDP-1,2-diisohexadecanoylglycerol => CMP + 2 H+ + Diisohexadecanoylphosphatidylserine  (cytosol)
   Genes: HQRW_RS07135

7. isohexadecanoyl-phosphatidylserine decarboxylase (rxn10237_c0), EC 4.1.1.65
   2 H+ + Diisohexadecanoylphosphatidylserine <=> CO2 + Diisohexadecanoylphosphatidylethanolamine  (cytosol)
   Genes: HQRW_RS13185

8. aminopeptidase (rxn12637_c0), EC 3.4.13.18
   H2O + gly-asp-L <=> Glycine + L-Aspartate  (cytosol)
   Genes: map

9. Gly-Phe aminopeptidase (rxn12846_c0), EC 3.4.11.2
   H2O + Gly-Phe <=> Glycine + L-Phenylalanine  (cytosol)
   Genes: map

10. aminopeptidase (rxn12641_c0), EC 3.4.13.18
   H2O + L-alanylglycine <=> Glycine + L-Alanine  (cytosol)
   Genes: map

11. Gly-Try aminopeptidase (rxn12847_c0), EC 3.4.11.2
   H2O + Gly-Tyr <=> Glycine + L-Tyrosine  (cytosol)
   Genes: map

12. aminopeptidase (rxn12646_c0), EC 3.4.13.18
   H2O + Gly-Gln <=> Glycine + L-Glutamine  (cytosol)
   Genes: map

13. Gly-Cys aminopeptidase (rxn12844_c0), EC 3.4.11.2
   H2O + Gly-Cys <=> Glycine + L-Cysteine  (cytosol)
   Genes: map

14. methionyl aminopeptidase (rxn12634_c0)
   H2O + gly-glu-L <=> L-Glutamate + Glycine  (cytosol)
   Genes: map

15. methionyl aminopeptidase (rxn12640_c0)
   H2O + ala-L-glu-L <=> L-Glutamate + L-Alanine  (cytosol)
   Genes: map

16. 4-Hydroxy-L-glutamate:2-oxoglutarate aminotransferase (rxn02339_c0), EC 2.6.1.23
   2-Oxoglutarate + 4-Hydroxy-L-glutamate <=> L-Glutamate + 4-Hydroxy-2-oxoglutarate  (cytosol)
   Genes: HQRW_RS08690 and HQRW_RS04405 and HQRW_RS03490 and HQRW_RS01245
   KEGG R03266

17. gamma-glutamyltranspeptidase family protein (rxn02792_c0), EC 2.3.2.2
   L-Glutamate + H+ + L-3-Cyanoalanine => H2O + CO2 + gamma-Glutamyl-3-aminopropiononitrile  (cytosol)
   Genes: ggt

18. methionyl aminopeptidase (rxn12644_c0)
   H2O + ala-L-Thr-L <=> L-Alanine + L-Threonine  (cytosol)
   Genes: map

19. aminopeptidase (rxn12639_c0), EC 3.4.13.18
   H2O + Ala-Gln <=> L-Alanine + L-Glutamine  (cytosol)
   Genes: map

20. aminopeptidase (rxn12633_c0), EC 3.4.13.18
   H2O + ala-L-asp-L <=> L-Alanine + L-Aspartate  (cytosol)
   Genes: map

21. aminopeptidase (rxn12642_c0), EC 3.4.13.18
   H2O + Ala-His <=> L-Alanine + L-Histidine  (cytosol)
   Genes: map

22. methionyl aminopeptidase (rxn12636_c0)
   H2O + H+ + met-L-ala-L <=> L-Alanine + L-Methionine  (cytosol)
   Genes: map

23. aminopeptidase (rxn12635_c0), EC 3.4.13.18
   H2O + Gly-Met <=> Glycine + L-Methionine  (cytosol)
   Genes: map

24. Gly-Leu aminopeptidase (rxn12845_c0), EC 3.4.11.2
   H2O + Gly-Leu <=> Glycine + L-Leucine  (cytosol)
   Genes: map

25. methionyl aminopeptidase (rxn12645_c0)
   H2O + gly-asn-L <=> Glycine + L-Asparagine  (cytosol)
   Genes: map

26. isopentadecanoyl-CDPdiacylglycerol:sn-glycerol-3-phosphate 3-phosphatidyltransferase (rxn10262_c0), EC 2.7.8.5
   Glycerol-3-phosphate + CDP-1,2-diisopentadecanoylglycerol <=> CMP + Diisopentadecanoylphosphatidylglycerophosphate  (cytosol)
   Genes: HQRW_RS12965

27. isotetradecanoyl-CDPdiacylglycerol-serine O-phosphatidyltransferase (rxn10228_c0), EC 2.7.8.8
   L-Serine + CDP-1,2-diisotetradecanoylglycerol => CMP + 2 H+ + Diisotetradecanoylphosphatidylserine  (cytosol)
   Genes: HQRW_RS07135

28. isotetradecanoyl-phosphatidylserine decarboxylase (rxn10234_c0), EC 4.1.1.65
   2 H+ + Diisotetradecanoylphosphatidylserine <=> CO2 + Diisotetradecanoylphosphatidylethanolamine  (cytosol)
   Genes: HQRW_RS13185

29. anteisopentadecanoyl-CDPdiacylglycerol-serine O-phosphatidyltransferase (rxn10230_c0), EC 2.7.8.8
   L-Serine + CDP-1,2-dianteisopentadecanoylglycerol => CMP + 2 H+ + Dianteisopentadecanoylphosphatidylserine  (cytosol)
   Genes: HQRW_RS07135

30. anteisopentadecanoyl-phosphatidylserine decarboxylase (rxn10236_c0), EC 4.1.1.65
   2 H+ + Dianteisopentadecanoylphosphatidylserine <=> CO2 + Dianteisopentadecanoylphosphatidylethanolamine  (cytosol)
   Genes: HQRW_RS13185

31. 8-methyl-3-oxo-nonanoyl-ACP:NADP+ oxidoreductase (rxn05418_c0), EC 1.1.1.0
   NADPH + H+ + 8-methyl-3-oxo-nonanoyl-ACP <=> NADP + 8-methyl-3-hydroxy-nonanoyl-ACP  (cytosol)
   Genes: HQRW_RS04550 and HQRW_RS05260 and HQRW_RS04450 and HQRW_RS06925 and HQRW_RS02620 and HQRW_RS09445 and HQRW_RS07320

32. NAD kinase (dTTP) (rxn10060_c0), EC 2.7.1.23
   NAD + TTP <=> NADP + H+ + dTDP  (cytosol)
   Genes: HQRW_RS02640

33. methionyl aminopeptidase (rxn12638_c0)
   H2O + gly-pro-L => Glycine + L-Proline  (cytosol)
   Genes: map

34. (S)-2-methylbutanoyl-CoA:oxygen 2,3-oxidoreductase (rxn02268_c0), EC 1.3.99.2
   O2 + 2 2-Methylbutyryl-CoA => 2 H2O + 2 Tiglyl-CoA  (cytosol)
   Genes: HQRW_RS07365

35. FACOAL150(anteiso) (rxn05248_c0), EC 6.2.1.3
   ATP + CoA + fa4 => PPi + AMP + fa4coa  (cytosol)
   Genes: HQRW_RS03835

36. 3-Hydroxyoctodecanoyl-ACP:NADP+ oxidoreductase (rxn05461_c0), EC 1.1.1.0
   NADPH + H+ + 3-Oxooctodecanoyl-ACP <=> NADP + 3-Hydroxyoctodecanoyl-ACP  (cytosol)
   Genes: HQRW_RS04550 and HQRW_RS04450 and HQRW_RS05260 and HQRW_RS06925 and HQRW_RS02620 and HQRW_RS09445 and HQRW_RS07320

37. anteisopentadecanoyl-CDPdiacylglycerol:sn-glycerol-3-phosphate 3-phosphatidyltransferase (rxn10263_c0), EC 2.7.8.5
   Glycerol-3-phosphate + CDP-1,2-dianteisopentadecanoylglycerol <=> CMP + Dianteisopentadecanoylphosphatidylglycerophosphate  (cytosol)
   Genes: HQRW_RS12965

38. NCAIR synthetase and NCAIR mutase (rxn05229_c0)
   ATP + H2CO3 + AIR => ADP + Phosphate + H+ + 5'-Phosphoribosyl-4-carboxy-5-aminoimidazole  (cytosol)
   Genes: purE and HQRW_RS03505

39. 4-methyl-3-oxo-pentanoyl-ACP:NADP+ oxidoreductase (rxn05410_c0), EC 1.1.1.0
   NADPH + H+ + 4-methyl-3-oxo-pentanoyl-ACP <=> NADP + 4-methyl-3-hydroxy-pentanoyl-ACP  (cytosol)
   Genes: HQRW_RS04550 and HQRW_RS05260 and HQRW_RS04450 and HQRW_RS06925 and HQRW_RS02620 and HQRW_RS09445 and HQRW_RS07320

40. 10-methyl-3-oxo-undecanoyl-ACP:NADP+ oxidoreductase (rxn05422_c0), EC 1.1.1.0
   NADPH + H+ + 10-methyl-3-oxo-undecanoyl-ACP <=> NADP + 10-methyl-3-hydroxy-undecanoyl-ACP  (cytosol)
   Genes: HQRW_RS04550 and HQRW_RS05260 and HQRW_RS04450 and HQRW_RS06925 and HQRW_RS02620 and HQRW_RS09445 and HQRW_RS07320

41. Acetyl-CoA:carbon-dioxide ligase (ADP-forming) (rxn06673_c0), EC 6.4.1.2
   Acetyl-CoA + Carboxybiotin-carboxyl-carrier protein => Malonyl-CoA + Holo-[carboxylase]  (cytosol)
   Genes: HQRW_RS11310
   KEGG R04386

42. RNA transcription (rxn13784_c0)
   => RNA transcription  (cytosol)
   Genes: HQRW_RS03450

43. isohexadecanoyl-CDPdiacylglycerol:sn-glycerol-3-phosphate 3-phosphatidyltransferase (rxn10264_c0), EC 2.7.8.5
   Glycerol-3-phosphate + CDP-1,2-diisohexadecanoylglycerol <=> CMP + Diisohexadecanoylphosphatidylglycerophosphate  (cytosol)
   Genes: HQRW_RS12965

44. Ferrocytochrome-c:oxygen oxidoreductase (rxn00058_c0), EC 1.7.2.1, 1.9.3.1
   O2 + 4 H+ + 4 Cytochrome c2+ <=> 2 H2O + 4 Cytochrome c3+  (cytosol)
   Genes: coxB or HQRW_RS03380 or HQRW_RS07115
   KEGG R00081

45. aldehyde dehydrogenase (aminoacetaldehyde, NAD) (rxn05735_c0)
   H2O + NAD + Aminoacetaldehyde => NADH + Glycine + 2 H+  (cytosol)
   Genes: HQRW_RS05280

46. aminopeptidase (rxn12643_c0), EC 3.4.13.18
   H2O + Ala-Leu => L-Alanine + L-Leucine  (cytosol)
   Genes: map

47. FACOAL170(anteiso) (rxn05251_c0), EC 6.2.1.3
   ATP + CoA + fa12 => PPi + AMP + fa12coa  (cytosol)
   Genes: HQRW_RS03835

48. anteisoheptadecanoyl-1-acylglycerol-3-phosphate O-acyltransferase (rxn10215_c0), EC 2.3.1.51
   fa12coa + 1-anteisoheptadecanoyl-sn-glycerol 3-phosphate => CoA + H+ + 1,2-dianteisoheptadecanoyl-sn-glycerol 3-phosphate  (cytosol)

49. anteisoheptadecanoyl-phosphatidate cytidylyltransferase (rxn10221_c0), EC 2.7.7.41
   CTP + 1,2-dianteisoheptadecanoyl-sn-glycerol 3-phosphate => PPi + H+ + CDP-1,2-dianteisoheptadecanoylglycerol  (cytosol)

50. anteisoheptadecanoyl-CDPdiacylglycerol-serine O-phosphatidyltransferase (rxn10227_c0), EC 2.7.8.8
   L-Serine + CDP-1,2-dianteisoheptadecanoylglycerol => CMP + 2 H+ + Dianteisoheptadecanoylphosphatidylserine  (cytosol)
   Genes: HQRW_RS07135

51. anteisoheptadecanoyl-phosphatidylserine decarboxylase (rxn10233_c0), EC 4.1.1.65
   2 H+ + Dianteisoheptadecanoylphosphatidylserine <=> CO2 + Dianteisoheptadecanoylphosphatidylethanolamine  (cytosol)
   Genes: HQRW_RS13185

52. anteisoheptadecanoyl-CDPdiacylglycerol:sn-glycerol-3-phosphate 3-phosphatidyltransferase (rxn10260_c0), EC 2.7.8.5
   Glycerol-3-phosphate + CDP-1,2-dianteisoheptadecanoylglycerol <=> CMP + Dianteisoheptadecanoylphosphatidylglycerophosphate  (cytosol)
   Genes: HQRW_RS12965

53. anteisoheptadecanoyl-Phosphatidylglycerophosphate phosphohydrolase (rxn10266_c0), EC 3.1.3.27
   H2O + Dianteisoheptadecanoylphosphatidylglycerophosphate => Phosphate + H+ + Dianteisoheptadecanoylphosphatidylglycerol  (cytosol)

54. anteisoheptadecanoyl-cardiolipin synthase (rxn10338_c0)
   2 Dianteisoheptadecanoylphosphatidylglycerol => Glycerol + Anteisoheptadecanoylcardiolipin (B. subtilis)  (cytosol)

55. anteisoheptadecanoyl-glycerol-3-phosphate O-acyltransferase (rxn10206_c0), EC 2.3.1.15
   Glycerol-3-phosphate + fa12coa => CoA + 1-anteisoheptadecanoyl-sn-glycerol 3-phosphate  (cytosol)

56. Protein biosynthesis (rxn13782_c0)
   => Protein biosynthesis  (cytosol)
   Genes: ileS and pheT and cysS and serS and leuS and hisS and HQRW_RS00295 and thrS and HQRW_RS00280 and gatC and metG and gatB and pheS and alaS and aspS and HQRW_RS13150 and argS and HQRW_RS03780 and HQRW_RS10210

57. 14-methyl-3-oxo-pentadecanoyl-ACP:NADP+ oxidoreductase (rxn05430_c0), EC 1.1.1.0
   NADPH + H+ + 14-methyl-3-oxo-pentadecanoyl-ACP <=> NADP + 14-methyl-3-hydroxy-pentadecanoyl-ACP  (cytosol)
   Genes: HQRW_RS04550 and HQRW_RS05260 and HQRW_RS04450 and HQRW_RS06925 and HQRW_RS02620 and HQRW_RS09445 and HQRW_RS07320

58. acyl-CoA dehydrogenase (decanoyl-CoA) (rxn10012_c0)
   NADH + H+ + (2E)-Decenoyl-CoA => NAD + Decanoyl-CoA  (cytosol)
   Genes: HQRW_RS07365

59. 2-Acetolactate methylmutase (rxn02187_c0), EC 5.4.99.3
   ALCTT <=> 2-Oxo-3-hydroxyisovalerate  (cytosol)
   Genes: ilvC
   KEGG R03052

60. rxn04132 (rxn04132_c0)
   H2O + 5-Hydroxyisourate => CO2 + H+ + (R)-Allantoin  (cytosol)
   KEGG R06063

61. FACOAL140(ISO) (rxn05247_c0), EC 6.2.1.3
   ATP + CoA + fa1 => PPi + AMP + fa1coa  (cytosol)
   Genes: HQRW_RS03835

62. isopentadecanoyl-CDPdiacylglycerol-serine O-phosphatidyltransferase (rxn10229_c0), EC 2.7.8.8
   L-Serine + CDP-1,2-diisopentadecanoylglycerol => CMP + 2 H+ + Diisopentadecanoylphosphatidylserine  (cytosol)
   Genes: HQRW_RS07135

63. isopentadecanoyl-phosphatidylserine decarboxylase (rxn10235_c0), EC 4.1.1.65
   2 H+ + Diisopentadecanoylphosphatidylserine <=> CO2 + Diisopentadecanoylphosphatidylethanolamine  (cytosol)
   Genes: HQRW_RS13185

64. malonate carboxy-lyase (biotin-independent/biotin-dependent) (rxn12206_c0), EC 4.1.1.88, 4.1.1.89
   H+ + Malonate => CO2 + Acetate  (cytosol)
   Genes: HQRW_RS11290
   KEGG R09483

65. Glycerone phosphate phosphohydrolase (alkaline optimum) (rxn00743_c0), EC 3.1.3.1, 3.1.3.2
   H2O + Glycerone-phosphate => Phosphate + Glycerone  (cytosol)
   Genes: HQRW_RS04460
   KEGG R01010

66. 4a-hydroxytetrahydrobiopterin hydro-lyase (rxn03236_c0), EC 4.2.1.96
   4a-Hydroxytetrahydrobiopterin <=> H2O + Dihydrobiopterin  (cytosol)
   Genes: HQRW_RS05470 and HQRW_RS12865
   KEGG R04734

67. FACOAL170(ISO) (rxn05252_c0), EC 6.2.1.3
   ATP + CoA + fa11 => PPi + AMP + fa11coa  (cytosol)
   Genes: HQRW_RS03835

68. isoheptadecanoyl-glycerol-3-phosphate O-acyltransferase (rxn10205_c0), EC 2.3.1.15
   Glycerol-3-phosphate + fa11coa => CoA + 1-isoheptadecanoyl-sn-glycerol 3-phosphate  (cytosol)

69. isoheptadecanoyl-1-acylglycerol-3-phosphate O-acyltransferase (rxn10214_c0), EC 2.3.1.51
   fa11coa + 1-isoheptadecanoyl-sn-glycerol 3-phosphate => CoA + H+ + 1,2-diisoheptadecanoyl-sn-glycerol 3-phosphate  (cytosol)

70. isoheptadecanoyl-phosphatidate cytidylyltransferase (rxn10220_c0), EC 2.7.7.41
   CTP + 1,2-diisoheptadecanoyl-sn-glycerol 3-phosphate => PPi + H+ + CDP-1,2-diisoheptadecanoylglycerol  (cytosol)

71. isoheptadecanoyl-CDPdiacylglycerol-serine O-phosphatidyltransferase (rxn10226_c0), EC 2.7.8.8
   L-Serine + CDP-1,2-diisoheptadecanoylglycerol => CMP + 2 H+ + Diisoheptadecanoylphosphatidylserine  (cytosol)
   Genes: HQRW_RS07135

72. isoheptadecanoyl-phosphatidylserine decarboxylase (rxn10232_c0), EC 4.1.1.65
   2 H+ + Diisoheptadecanoylphosphatidylserine <=> CO2 + Diisoheptadecanoylphosphatidylethanolamine  (cytosol)
   Genes: HQRW_RS13185

73. isoheptadecanoyl-CDPdiacylglycerol:sn-glycerol-3-phosphate 3-phosphatidyltransferase (rxn10259_c0), EC 2.7.8.5
   Glycerol-3-phosphate + CDP-1,2-diisoheptadecanoylglycerol <=> CMP + Diisoheptadecanoylphosphatidylglycerophosphate  (cytosol)
   Genes: HQRW_RS12965

74. isoheptadecanoyl-Phosphatidylglycerophosphate phosphohydrolase (rxn10265_c0), EC 3.1.3.27
   H2O + Diisoheptadecanoylphosphatidylglycerophosphate => Phosphate + H+ + Diisoheptadecanoylphosphatidylglycerol  (cytosol)

75. isoheptadecanoyl-cardiolipin synthase (rxn10337_c0)
   2 Diisoheptadecanoylphosphatidylglycerol => Glycerol + Isoheptadecanoylcardiolipin (B. subtilis)  (cytosol)

76. D-glucose-6-phosphate aldose-ketose-isomerase (rxn00558_c0), EC 5.3.1.9
   D-glucose-6-phosphate <=> D-fructose-6-phosphate  (cytosol)
   Genes: HQRW_RS11755
   KEGG R00771

77. FACOAL150(ISO) (rxn05249_c0), EC 6.2.1.3
   ATP + CoA + fa3 => PPi + AMP + fa3coa  (cytosol)
   Genes: HQRW_RS03835

78. 6-methyl-3-oxo-heptanoyl-ACP:NADP+ oxidoreductase (rxn05414_c0), EC 1.1.1.0
   NADPH + H+ + 6-methyl-3-oxo-heptanoyl-ACP <=> NADP + 6-methyl-3-hydroxy-heptanoyl-ACP  (cytosol)
   Genes: HQRW_RS04550 and HQRW_RS05260 and HQRW_RS04450 and HQRW_RS06925 and HQRW_RS02620 and HQRW_RS09445 and HQRW_RS07320

79. acyl-CoA dehydrogenase (dodecanoyl-CoA) (rxn10013_c0)
   NADH + H+ + (2E)-Dodecenoyl-CoA => NAD + Lauroyl-CoA  (cytosol)
   Genes: HQRW_RS07365

80. rxn04133 (rxn04133_c0)
   H2O + 5-Hydroxyisourate => CO2 + H+ + Allantoin  (cytosol)
   KEGG R06064

81. isotetradecanoyl-CDPdiacylglycerol:sn-glycerol-3-phosphate 3-phosphatidyltransferase (rxn10261_c0), EC 2.7.8.5
   Glycerol-3-phosphate + CDP-1,2-diisotetradecanoylglycerol <=> CMP + Diisotetradecanoylphosphatidylglycerophosphate  (cytosol)
   Genes: HQRW_RS12965

82. 12-methyl-3-oxo-tridecanoyl-ACP:NADP+ oxidoreductase (rxn05426_c0), EC 1.1.1.0
   NADPH + H+ + 12-methyl-3-oxo-tridecanoyl-ACP <=> NADP + 12-methyl-3-hydroxy-tridecanoyl-ACP  (cytosol)
   Genes: HQRW_RS04550 and HQRW_RS05260 and HQRW_RS04450 and HQRW_RS06925 and HQRW_RS02620 and HQRW_RS09445 and HQRW_RS07320

83. Ethanolamine:oxygen oxidoreductase (deaminating) (rxn01072_c0), EC 1.4.3.8
   NH3 + H2O2 + Glycolaldehyde => H2O + O2 + Aminoethanol  (cytosol)
   KEGG R01469

84. stearoyl-cardiolipin synthase (rxn10336_c0)
   2 Phosphatidylglycerol dioctadecanoyl => Glycerol + Stearoylcardiolipin (B. subtilis)  (cytosol)

85. S-Adenosyl-L-methionine hydrolase (rxn00125_c0), EC 3.3.1.2
   H+ + 5-Methylthioadenosine + L-Homoserine => H2O + S-Adenosyl-L-methionine  (cytosol)
   KEGG R00175

86. Methyltransferase (rxn11944_c0), EC 2.1.1.-
   S-Adenosyl-L-methionine + Tetrahydropteroyltri-L-glutamate => S-Adenosyl-homocysteine + H+ + 5-Methyltetrahydropteroyltri-L-glutamate  (cytosol)
   Genes: metE and HQRW_RS10170 and HQRW_RS10175

87. rxn12008 (rxn12008_c0), EC 2.5.1.-
   Isopentenyldiphosphate + all-trans-Heptaprenyl diphosphate => PPi + H+ + Farnesylfarnesylgeraniol  (cytosol)
   KEGG R05611

88. stearoyl-1-acylglycerol-3-phosphate O-acyltransferase (rxn10213_c0), EC 2.3.1.51
   H+ + strcoa + 1-octadecanoyl-sn-glycerol 3-phosphate => CoA + 1,2-dioctadecanoyl-sn-glycerol 3-phosphate  (cytosol)

89. 4-hydroxy-benzyl-alcohol dehydrogenase (rxn12239_c0)
   NAD + 4-Hydroxy-benzylalcohol => NADH + H+ + p-Hydroxybenzaldehyde  (cytosol)

90. 2-octaprenylphenol hydroxylase (rxn12225_c0)
   O2 + 2 2-Octaprenylphenol => 2 2-Octaprenyl-6-hydroxyphenol  (cytosol)

91. 2-octaprenyl-6-methoxyphenol hydroxylase (rxn12224_c0)
   O2 + 2-Octaprenyl-6-methoxyphenol => H2O + 2-Octaprenyl-6-methoxy-1,4-benzoquinone  (cytosol)

92. 13-methyl-3-oxo-tetra-decanoyl-ACP:NADP+ oxidoreductase (rxn05401_c0), EC 1.1.1.0
   NADPH + H+ + 13-methyl-3-oxo-tetra-decanoyl-ACP <=> NADP + 13-methyl-3-hydroxy-tetra-decanoyl-ACP  (cytosol)
   Genes: HQRW_RS04550 and HQRW_RS04450 and HQRW_RS05260 and HQRW_RS06925 and HQRW_RS02620 and HQRW_RS09445 and HQRW_RS07320

93. 13-methyl-3-hydroxy-tetra-decanoyl-ACP hydro-lyase (rxn05402_c0), EC 4.2.1.0
   13-methyl-3-hydroxy-tetra-decanoyl-ACP => H2O + 13-methyl-trans-tetra-dec-2-enoyl-ACP  (cytosol)

94. 13-methyl-trans-tetra-dec-2-enoyl-ACP:NAD+ oxidoreductase (A-specific) (rxn05443_c0), EC 1.3.1.0
   NADH + H+ + 13-methyl-trans-tetra-dec-2-enoyl-ACP => NAD + 13-methyl-tetra-decanoyl-ACP  (cytosol)

95. 13-methyl-tetra-decanoyl-ACP:malonyl-[acyl-carrier-protein] C-acyltransferase (decarboxylating) (rxn05404_c0), EC 2.3.1.0
   Malonyl-acyl-carrierprotein- + 13-methyl-tetra-decanoyl-ACP => CO2 + ACP + 15-methyl-3-oxo-hexa-decanoyl-ACP  (cytosol)

96. 3-methylbutanoyl-CoA:[acyl-carrier-protein] transferase (rxn05383_c0), EC 2.3.1.0
   Isovaleryl-CoA + ACP => CoA + H+ + isovaleryl-ACP  (cytosol)

97. 3-methylbutanoyl-ACP:malonyl-[acyl-carrier-protein] C-acyltransferase (decarboxylating) (rxn05384_c0), EC 2.3.1.0
   Malonyl-acyl-carrierprotein- + isovaleryl-ACP => CO2 + ACP + 5-methyl-3-oxo-hexanoyl-ACP  (cytosol)

98. 2-methylbutanoyl-CoA:[acyl-carrier-protein] transferase (rxn05358_c0), EC 2.3.1.0
   2-Methylbutyryl-CoA + ACP => CoA + H+ + 2-methylbutyryl-ACP  (cytosol)

99. 4-methyl-3-oxo-hexanoyl-ACP:malonyl-[acyl-carrier-protein] C-acyltransferase (decarboxylating) (rxn05359_c0), EC 2.3.1.0
   Malonyl-acyl-carrierprotein- + 2-methylbutyryl-ACP => CO2 + ACP + 4-methyl-3-oxo-hexanoyl-ACP  (cytosol)

100. [Acyl-carrier-protein] acetyltransferase (rxn05457_c0)
   Myristoyl-CoA + ACP => CoA + Myristoyl-ACP  (cytosol)

101. 4-methyl-3-oxo-hexanoyl-ACP:NADP+ oxidoreductase (rxn05360_c0), EC 1.1.1.0
   NADPH + H+ + 4-methyl-3-oxo-hexanoyl-ACP <=> NADP + 4-methyl-3-hydroxy-hexanoyl-ACP  (cytosol)
   Genes: HQRW_RS04550 and HQRW_RS05260 and HQRW_RS04450 and HQRW_RS06925 and HQRW_RS02620 and HQRW_RS09445 and HQRW_RS07320

102. 4-methyl-3-hydroxy-hexanoyl-ACP hydro-lyase (rxn05361_c0), EC 4.2.1.0
   4-methyl-3-hydroxy-hexanoyl-ACP => H2O + 4-methyl-trans-hex-2-enoyl-ACP  (cytosol)

103. 4-methyl-trans-hex-2-enoyl-ACP:NAD+ oxidoreductase (A-specific) (rxn05433_c0), EC 1.3.1.0
   NADH + H+ + 4-methyl-trans-hex-2-enoyl-ACP => NAD + 4-methyl-hexanoyl-ACP  (cytosol)

104. 4-methyl-hexanoyl-ACP:malonyl-[acyl-carrier-protein] C-acyltransferase (decarboxylating) (rxn05363_c0), EC 2.3.1.0
   Malonyl-acyl-carrierprotein- + 4-methyl-hexanoyl-ACP => CO2 + ACP + 6-methyl-3-oxo-octanoyl-ACP  (cytosol)

105. 6-methyl-3-oxo-octanoyl-ACP:NADP+ oxidoreductase (rxn05364_c0), EC 1.1.1.0
   NADPH + H+ + 6-methyl-3-oxo-octanoyl-ACP <=> NADP + 6-methyl-3-hydroxy-octanoyl-ACP  (cytosol)
   Genes: HQRW_RS04550 and HQRW_RS05260 and HQRW_RS04450 and HQRW_RS06925 and HQRW_RS02620 and HQRW_RS09445 and HQRW_RS07320

106. 6-methyl-3-hydroxy-octanoyl-ACP hydro-lyase (rxn05365_c0), EC 4.2.1.0
   6-methyl-3-hydroxy-octanoyl-ACP => H2O + 6-methyl-trans-oct-2-enoyl-ACP  (cytosol)

107. 6-methyl-trans-oct-2-enoyl-ACP:NAD+ oxidoreductase (A-specific) (rxn05434_c0), EC 1.3.1.0
   NADH + H+ + 6-methyl-trans-oct-2-enoyl-ACP => NAD + 6-methyl-octanoyl-ACP  (cytosol)

108. 6-methyl-octanoyl-ACP:malonyl-[acyl-carrier-protein] C-acyltransferase (decarboxylating) (rxn05367_c0), EC 2.3.1.0
   Malonyl-acyl-carrierprotein- + 6-methyl-octanoyl-ACP => CO2 + ACP + 8-methyl-3-oxo-decanoyl-ACP  (cytosol)

109. 8-methyl-3-oxo-decanoyl-ACP:NADP+ oxidoreductase (rxn05368_c0), EC 1.1.1.0
   NADPH + H+ + 8-methyl-3-oxo-decanoyl-ACP <=> NADP + 8-methyl-3-hydroxy-decanoyl-ACP  (cytosol)
   Genes: HQRW_RS04550 and HQRW_RS05260 and HQRW_RS04450 and HQRW_RS06925 and HQRW_RS02620 and HQRW_RS09445 and HQRW_RS07320

110. 8-methyl-3-hydroxy-decanoyl-ACP hydro-lyase (rxn05369_c0), EC 4.2.1.0
   8-methyl-3-hydroxy-decanoyl-ACP => H2O + 8-methyl-trans-dec-2-enoyl-ACP  (cytosol)

111. 8-methyl-trans-dec-2-enoyl-ACP:NAD+ oxidoreductase (A-specific) (rxn05435_c0), EC 1.3.1.0
   NADH + H+ + 8-methyl-trans-dec-2-enoyl-ACP => NAD + 8-methyl-decanoyl-ACP  (cytosol)

112. 8-methyl-decanoyl-ACP:malonyl-[acyl-carrier-protein] C-acyltransferase (decarboxylating) (rxn05371_c0), EC 2.3.1.0
   Malonyl-acyl-carrierprotein- + 8-methyl-decanoyl-ACP => CO2 + ACP + 10-methyl-3-oxo-dodecanoyl-ACP  (cytosol)

113. 10-methyl-3-oxo-dodecanoyl-ACP:NADP+ oxidoreductase (rxn05372_c0), EC 1.1.1.0
   NADPH + H+ + 10-methyl-3-oxo-dodecanoyl-ACP <=> NADP + 10-methyl-3-hydroxy-dodecanoyl-ACP  (cytosol)
   Genes: HQRW_RS04550 and HQRW_RS04450 and HQRW_RS05260 and HQRW_RS06925 and HQRW_RS02620 and HQRW_RS09445 and HQRW_RS07320

114. 10-methyl-3-hydroxy-dodecanoyl-ACP hydro-lyase (rxn05373_c0), EC 4.2.1.0
   10-methyl-3-hydroxy-dodecanoyl-ACP => H2O + 10-methyl-trans-dodec-2-enoyl-ACP  (cytosol)

115. 10-methyl-trans-dodec-2-enoyl-ACP:NAD+ oxidoreductase (A-specific) (rxn05436_c0), EC 1.3.1.0
   NADH + H+ + 10-methyl-trans-dodec-2-enoyl-ACP => NAD + 10-methyl-dodecanoyl-ACP  (cytosol)

116. 10-methyl-dodecanoyl-ACP:malonyl-[acyl-carrier-protein] C-acyltransferase (decarboxylating) (rxn05375_c0), EC 2.3.1.0
   Malonyl-acyl-carrierprotein- + 10-methyl-dodecanoyl-ACP => CO2 + ACP + 12-methyl-3-oxo-tetra-decanoyl-ACP  (cytosol)

117. 12-methyl-3-oxo-tetra-decanoyl-ACP:NADP+ oxidoreductase (rxn05376_c0), EC 1.1.1.0
   NADPH + H+ + 12-methyl-3-oxo-tetra-decanoyl-ACP <=> NADP + 12-methyl-3-hydroxy-tetra-decanoyl-ACP  (cytosol)
   Genes: HQRW_RS04550 and HQRW_RS05260 and HQRW_RS04450 and HQRW_RS06925 and HQRW_RS02620 and HQRW_RS09445 and HQRW_RS07320

118. 12-methyl-3-hydroxy-tetra-decanoyl-ACP hydro-lyase (rxn05377_c0), EC 4.2.1.0
   12-methyl-3-hydroxy-tetra-decanoyl-ACP => H2O + 12-methyl-trans-tetra-dec-2-enoyl-ACP  (cytosol)

119. 12-methyl-trans-tetra-dec-2-enoyl-ACP:NAD+ oxidoreductase (A-specific) (rxn05437_c0), EC 1.3.1.0
   NADH + H+ + 12-methyl-trans-tetra-dec-2-enoyl-ACP => NAD + 12-methyl-tetra-decanoyl-ACP  (cytosol)

120. 12-methyl-tetra-decanoyl-ACP:malonyl-[acyl-carrier-protein] C-acyltransferase (decarboxylating) (rxn05379_c0), EC 2.3.1.0
   Malonyl-acyl-carrierprotein- + 12-methyl-tetra-decanoyl-ACP => CO2 + ACP + 14-methyl-3-oxo-hexa-decanoyl-ACP  (cytosol)

121. 14-methyl-3-oxo-hexa-decanoyl-ACP:NADP+ oxidoreductase (rxn05380_c0), EC 1.1.1.0
   NADPH + H+ + 14-methyl-3-oxo-hexa-decanoyl-ACP <=> NADP + 14-methyl-3-hydroxy-hexa-decanoyl-ACP  (cytosol)
   Genes: HQRW_RS04550 and HQRW_RS04450 and HQRW_RS05260 and HQRW_RS06925 and HQRW_RS02620 and HQRW_RS09445 and HQRW_RS07320

122. 14-methyl-3-hydroxy-hexa-decanoyl-ACP hydro-lyase (rxn05381_c0), EC 4.2.1.0
   14-methyl-3-hydroxy-hexa-decanoyl-ACP => H2O + 14-methyl-trans-hexa-dec-2-enoyl-ACP  (cytosol)

123. 14-methyl-trans-hexa-dec-2-enoyl-ACP:NAD+ oxidoreductase (A-specific) (rxn05438_c0), EC 1.3.1.0
   NADH + H+ + 14-methyl-trans-hexa-dec-2-enoyl-ACP => NAD + 14-methyl-hexa-decanoyl-ACP  (cytosol)

124. 14-methyl-hexa-decanoyl-ACP:[acyl-carrier-protein] transferase (rxn05452_c0), EC 2.3.1.0
   CoA + 2 H+ + 14-methyl-hexa-decanoyl-ACP => fa12coa + ACP  (cytosol)

125. 5-methyl-3-oxo-hexanoyl-ACP:NADP+ oxidoreductase (rxn05385_c0), EC 1.1.1.0
   NADPH + H+ + 5-methyl-3-oxo-hexanoyl-ACP <=> NADP + 5-methyl-3-hydroxy-hexanoyl-ACP  (cytosol)
   Genes: HQRW_RS04550 and HQRW_RS04450 and HQRW_RS05260 and HQRW_RS06925 and HQRW_RS02620 and HQRW_RS09445 and HQRW_RS07320

126. 5-methyl-3-hydroxy-hexanoyl-ACP hydro-lyase (rxn05386_c0), EC 4.2.1.0
   5-methyl-3-hydroxy-hexanoyl-ACP => H2O + 5-methyl-trans-hex-2-enoyl-ACP  (cytosol)

127. 5-methyl-trans-hex-2-enoyl-ACP:NAD+ oxidoreductase (A-specific) (rxn05439_c0), EC 1.3.1.0
   NADH + H+ + 5-methyl-trans-hex-2-enoyl-ACP => NAD + 5-methyl-hexanoyl-ACP  (cytosol)

128. 5-methyl-hexanoyl-ACP:malonyl-[acyl-carrier-protein] C-acyltransferase (decarboxylating) (rxn05388_c0), EC 2.3.1.0
   Malonyl-acyl-carrierprotein- + 5-methyl-hexanoyl-ACP => CO2 + ACP + 7-methyl-3-oxo-octanoyl-ACP  (cytosol)

129. 7-methyl-3-oxo-octanoyl-ACP:NADP+ oxidoreductase (rxn05389_c0), EC 1.1.1.0
   NADPH + H+ + 7-methyl-3-oxo-octanoyl-ACP <=> NADP + 7-methyl-3-hydroxy-octanoyl-ACP  (cytosol)
   Genes: HQRW_RS04550 and HQRW_RS04450 and HQRW_RS05260 and HQRW_RS06925 and HQRW_RS02620 and HQRW_RS09445 and HQRW_RS07320

130. 7-methyl-3-hydroxy-octanoyl-ACP hydro-lyase (rxn05390_c0), EC 4.2.1.0
   7-methyl-3-hydroxy-octanoyl-ACP => H2O + 7-methyl-trans-oct-2-enoyl-ACP  (cytosol)

131. 7-methyl-trans-oct-2-enoyl-ACP:NAD+ oxidoreductase (A-specific) (rxn05440_c0), EC 1.3.1.0
   NADH + H+ + 7-methyl-trans-oct-2-enoyl-ACP => NAD + 7-methyl-octanoyl-ACP  (cytosol)

132. 7-methyl-octanoyl-ACP:malonyl-[acyl-carrier-protein] C-acyltransferase (decarboxylating) (rxn05392_c0), EC 2.3.1.0
   Malonyl-acyl-carrierprotein- + 7-methyl-octanoyl-ACP => CO2 + ACP + 9-methyl-3-oxo-decanoyl-ACP  (cytosol)

133. 9-methyl-3-oxo-decanoyl-ACP:NADP+ oxidoreductase (rxn05393_c0), EC 1.1.1.0
   NADPH + H+ + 9-methyl-3-oxo-decanoyl-ACP <=> NADP + 9-methyl-3-hydroxy-decanoyl-ACP  (cytosol)
   Genes: HQRW_RS04550 and HQRW_RS04450 and HQRW_RS05260 and HQRW_RS06925 and HQRW_RS02620 and HQRW_RS09445 and HQRW_RS07320

134. 9-methyl-3-hydroxy-decanoyl-ACP hydro-lyase (rxn05394_c0), EC 4.2.1.0
   9-methyl-3-hydroxy-decanoyl-ACP => H2O + 9-methyl-trans-dec-2-enoyl-ACP  (cytosol)

135. 9-methyl-trans-dec-2-enoyl-ACP:NAD+ oxidoreductase (A-specific) (rxn05441_c0), EC 1.3.1.0
   NADH + H+ + 9-methyl-trans-dec-2-enoyl-ACP => NAD + 9-methyl-decanoyl-ACP  (cytosol)

136. 9-methyl-decanoyl-ACP:malonyl-[acyl-carrier-protein] C-acyltransferase (decarboxylating) (rxn05396_c0), EC 2.3.1.0
   Malonyl-acyl-carrierprotein- + 9-methyl-decanoyl-ACP => CO2 + ACP + 11-methyl-3-oxo-dodecanoyl-ACP  (cytosol)

137. 11-methyl-3-oxo-dodecanoyl-ACP:NADP+ oxidoreductase (rxn05397_c0), EC 1.1.1.0
   NADPH + H+ + 11-methyl-3-oxo-dodecanoyl-ACP <=> NADP + 11-methyl-3-hydroxy-dodecanoyl-ACP  (cytosol)
   Genes: HQRW_RS04550 and HQRW_RS05260 and HQRW_RS04450 and HQRW_RS06925 and HQRW_RS02620 and HQRW_RS09445 and HQRW_RS07320

138. 11-methyl-3-hydroxy-dodecanoyl-ACP hydro-lyase (rxn05398_c0), EC 4.2.1.0
   11-methyl-3-hydroxy-dodecanoyl-ACP => H2O + 11-methyl-trans-dodec-2-enoyl-ACP  (cytosol)

139. 11-methyl-trans-dodec-2-enoyl-ACP:NAD+ oxidoreductase (A-specific) (rxn05442_c0), EC 1.3.1.0
   NADH + H+ + 11-methyl-trans-dodec-2-enoyl-ACP => NAD + 11-methyl-dodecanoyl-ACP  (cytosol)

140. 11-methyl-dodecanoyl-ACP:malonyl-[acyl-carrier-protein] C-acyltransferase (decarboxylating) (rxn05400_c0), EC 2.3.1.0
   Malonyl-acyl-carrierprotein- + 11-methyl-dodecanoyl-ACP => CO2 + ACP + 13-methyl-3-oxo-tetra-decanoyl-ACP  (cytosol)

141. 15-methyl-3-oxo-hexa-decanoyl-ACP:NADP+ oxidoreductase (rxn05405_c0), EC 1.1.1.0
   NADPH + H+ + 15-methyl-3-oxo-hexa-decanoyl-ACP <=> NADP + 15-methyl-3-hydroxy-hexa-decanoyl-ACP  (cytosol)
   Genes: HQRW_RS04550 and HQRW_RS05260 and HQRW_RS04450 and HQRW_RS06925 and HQRW_RS02620 and HQRW_RS09445 and HQRW_RS07320

142. 15-methyl-3-hydroxy-hexa-decanoyl-ACP hydro-lyase (rxn05406_c0), EC 4.2.1.0
   15-methyl-3-hydroxy-hexa-decanoyl-ACP => H2O + 15-methyl-trans-hexa-dec-2-enoyl-ACP  (cytosol)

143. 15-methyl-trans-hexa-dec-2-enoyl-ACP:NAD+ oxidoreductase (A-specific) (rxn05444_c0), EC 1.3.1.0
   NADH + H+ + 15-methyl-trans-hexa-dec-2-enoyl-ACP => NAD + 15-methyl-hexa-decanoyl-ACP  (cytosol)

144. 15-methyl-hexa-decanoyl-ACP:[acyl-carrier-protein] transferase (rxn05454_c0), EC 2.3.1.0
   CoA + 2 H+ + 15-methyl-hexa-decanoyl-ACP => fa11coa + ACP  (cytosol)

145. peptide-methionine:thioredoxin-disulfide S-oxidoreductase (rxn07438_c0), EC 1.8.4.12
   H2O + trdox + Peptide-L-methionine <=> trdrd + Peptide-L-methionine (R)-S-oxide  (cytosol)
   Genes: msrB and msrB
   KEGG R07607

146. hydrogen peroxide reductase (thioredoxin) (rxn09296_c0), EC 1.11.1.-
   H2O2 + trdrd => 2 H2O + trdox  (cytosol)
   Genes: trxA and trxA and trxA

147. 2-Acetolactate pyruvate-lyase (carboxylating) (rxn02185_c0), EC 2.2.1.6
   TPP + ALCTT <=> Pyruvate + 2-Hydroxyethyl-ThPP  (cytosol)
   Genes: ilvN and ilvB
   KEGG R03050

148. (S)-2-Aceto-2-hydroxybutanoate pyruvate-lyase (carboxylating) (rxn03194_c0), EC 2.2.1.6
   2-Oxobutyrate + 2-Hydroxyethyl-ThPP <=> TPP + 2-Aceto-2-hydroxybutanoate  (cytosol)
   Genes: ilvN and ilvB
   KEGG R04673